Gluconeogenesis in Aphanomyces euteiches

Class: Carbohydrate biosynthesis. Proteins placed by automatic annotation (unreviewed entries).

Member: triose-phosphate isomerase (EC 5.3.1.1). Genes: Ae201684_015457 (A0A6G0WGH6)
  D-glyceraldehyde 3-phosphate = dihydroxyacetone phosphate [RHEA:18585]
Member: phosphoenolpyruvate carboxykinase (ATP) (EC 4.1.1.49). Genes: Ae201684_014956 (A0A6G0WID0), Ae201684_006453 (A0A6G0XB16)
  oxaloacetate + ATP = phosphoenolpyruvate + ADP + CO2 [RHEA:18617]
Member: pyruvate carboxylase (EC 6.4.1.1). Genes: Ae201684_016734 (A0A6G0WCK5)
  hydrogencarbonate + pyruvate + ATP = oxaloacetate + ADP + phosphate + H(+) [RHEA:20844]
